# Kalax.0268s0006 targets (part 3 of 4)

Organism: Kalanchoe marnieriana
Source: PlantRegMap
Method: promoter scan with the factor's binding motif, no further support

Genes with the motif in their promoter, continued:
Kalax.0300s0031, Kalax.0350s0013, Kalax.0477s0003, Kalax.0341s0016, Kalax.0065s0041, Kalax.0530s0029, Kalax.0605s0014, Kalax.1159s0003, Kalax.0476s0036, Kalax.0122s0007, Kalax.0013s0061, Kalax.0037s0117, Kalax.0105s0012, Kalax.0019s0064, Kalax.0199s0003, Kalax.0275s0038, Kalax.0199s0066, Kalax.0304s0005, Kalax.0002s0123, Kalax.0575s0024, Kalax.0124s0061, Kalax.0862s0015, Kalax.0540s0003, Kalax.0208s0047, Kalax.0097s0047,
Kalax.0205s0024, Kalax.0253s0025, Kalax.0234s0058, Kalax.0342s0008, Kalax.0109s0058, Kalax.0095s0061, Kalax.0087s0065, Kalax.0506s0007, Kalax.0643s0020, Kalax.0177s0045, Kalax.0253s0053, Kalax.0431s0017, Kalax.0233s0034, Kalax.0444s0011, Kalax.0026s0061, Kalax.0709s0011, Kalax.0009s0076, Kalax.0127s0058, Kalax.0442s0001, Kalax.1059s0006, Kalax.0028s0190, Kalax.1232s0003, Kalax.0875s0001, Kalax.0142s0018, Kalax.0328s0027,
Kalax.0233s0041, Kalax.0011s0138, Kalax.0281s0027, Kalax.0278s0037, Kalax.0145s0013, Kalax.0244s0047, Kalax.0340s0024, Kalax.0025s0129, Kalax.0317s0028, Kalax.0065s0016, Kalax.0053s0128, Kalax.0152s0011, Kalax.0307s0033, Kalax.0103s0029, Kalax.0653s0014, Kalax.1354s0005, Kalax.0191s0035, Kalax.0071s0051, Kalax.1422s0001, Kalax.0103s0077, Kalax.1026s0002, Kalax.0219s0009, Kalax.0415s0015, Kalax.0277s0035, Kalax.0296s0046,
Kalax.0041s0138, Kalax.0203s0051, Kalax.0006s0278, Kalax.1709s0001, Kalax.0543s0003, Kalax.1130s0005, Kalax.0063s0139, Kalax.1007s0006, Kalax.1276s0003, Kalax.0004s0163, Kalax.0466s0003, Kalax.0006s0069, Kalax.1587s0002, Kalax.0063s0081, Kalax.0764s0009, Kalax.0091s0041, Kalax.0216s0007, Kalax.0018s0143, Kalax.0881s0013, Kalax.1063s0007, Kalax.0858s0008, Kalax.0471s0030, Kalax.0905s0017, Kalax.1275s0007, Kalax.1092s0002,
Kalax.0008s0211, Kalax.0136s0104, Kalax.0481s0025, Kalax.0037s0095, Kalax.1399s0007, Kalax.0248s0036, Kalax.0013s0076, Kalax.0189s0049, Kalax.0022s0177, Kalax.0117s0091, Kalax.0237s0029, Kalax.0403s0029, Kalax.0500s0022, Kalax.0267s0012, Kalax.0060s0066, Kalax.0114s0121, Kalax.0218s0064, Kalax.0032s0143, Kalax.0035s0125, Kalax.0044s0111, Kalax.0136s0111, Kalax.0225s0007, Kalax.0232s0052, Kalax.0629s0022, Kalax.0042s0086,
Kalax.0311s0003, Kalax.0015s0009, Kalax.0302s0051, Kalax.0026s0022, Kalax.0827s0010, Kalax.0094s0011, Kalax.0075s0005, Kalax.0666s0008, Kalax.0711s0022, Kalax.0130s0032, Kalax.0322s0061, Kalax.0770s0004, Kalax.0022s0134, Kalax.0399s0032, Kalax.0027s0140, Kalax.0009s0192, Kalax.0202s0023, Kalax.0161s0051, Kalax.0053s0144, Kalax.0026s0198, Kalax.0584s0023, Kalax.0009s0093, Kalax.0792s0009, Kalax.1080s0011, Kalax.0075s0052,
Kalax.0256s0006, Kalax.0793s0007, Kalax.0566s0024, Kalax.0028s0163, Kalax.1200s0016, Kalax.1309s0004, Kalax.0277s0014, Kalax.0268s0024, Kalax.0349s0007, Kalax.0982s0002, Kalax.0549s0025, Kalax.0297s0032, Kalax.0240s0017, Kalax.0331s0014, Kalax.0236s0026, Kalax.0644s0007, Kalax.0229s0042, Kalax.0545s0016, Kalax.0420s0053, Kalax.0527s0022, Kalax.0063s0130, Kalax.0179s0075, Kalax.0507s0022, Kalax.0055s0019, Kalax.0829s0005,
Kalax.0003s0235, Kalax.0300s0041, Kalax.0405s0022, Kalax.0485s0006, Kalax.0189s0021, Kalax.0279s0054, Kalax.0376s0017, Kalax.0592s0003, Kalax.0043s0047, Kalax.0005s0256, Kalax.0945s0004, Kalax.0041s0057, Kalax.0645s0008, Kalax.0179s0042, Kalax.0421s0026, Kalax.0067s0032, Kalax.0298s0054, Kalax.0780s0007, Kalax.0003s0040, Kalax.1041s0014, Kalax.0322s0032, Kalax.0675s0014, Kalax.2229s0001, Kalax.0892s0013, Kalax.0247s0049,
Kalax.0015s0016, Kalax.0007s0089, Kalax.0204s0008, Kalax.0119s0030, Kalax.0005s0125, Kalax.0259s0008, Kalax.0574s0026, Kalax.0442s0003, Kalax.0258s0079, Kalax.0268s0033, Kalax.0004s0297, Kalax.0053s0087, Kalax.0441s0010, Kalax.0261s0036, Kalax.0820s0009, Kalax.0949s0012, Kalax.0095s0076, Kalax.0006s0186, Kalax.0275s0018, Kalax.0052s0001, Kalax.0432s0025, Kalax.0049s0082, Kalax.0141s0008, Kalax.1009s0002, Kalax.1921s0002,
Kalax.0506s0012, Kalax.0201s0006, Kalax.0757s0008, Kalax.0812s0010, Kalax.0727s0006, Kalax.0061s0139, Kalax.0412s0011, Kalax.0865s0002, Kalax.0193s0039, Kalax.0406s0013, Kalax.0072s0078, Kalax.0324s0020, Kalax.0036s0163, Kalax.0748s0015, Kalax.0010s0150, Kalax.0236s0015, Kalax.0231s0002, Kalax.0140s0026, Kalax.0527s0021, Kalax.0141s0006, Kalax.0018s0061, Kalax.0055s0064, Kalax.0152s0086, Kalax.0019s0121, Kalax.0089s0086,
Kalax.0213s0053, Kalax.1043s0012, Kalax.0078s0030, Kalax.1029s0004, Kalax.0141s0044, Kalax.1055s0008, Kalax.0142s0033, Kalax.0152s0028, Kalax.1811s0002, Kalax.0010s0157, Kalax.0568s0020, Kalax.0361s0019, Kalax.0471s0023, Kalax.0714s0004, Kalax.0147s0024, Kalax.0053s0013, Kalax.0201s0005, Kalax.0982s0006, Kalax.1306s0004, Kalax.0019s0154, Kalax.0097s0039, Kalax.0194s0043, Kalax.0023s0011, Kalax.0462s0016, Kalax.0196s0019,
Kalax.0238s0045, Kalax.0232s0030, Kalax.0927s0004, Kalax.0213s0038, Kalax.2746s0001, Kalax.0589s0005, Kalax.0319s0048, Kalax.1046s0002, Kalax.0200s0004, Kalax.0909s0009, Kalax.0108s0073, Kalax.0081s0027, Kalax.0162s0089, Kalax.0008s0203, Kalax.1409s0002, Kalax.0070s0022, Kalax.0152s0070, Kalax.0164s0101, Kalax.0785s0026, Kalax.0954s0004, Kalax.0298s0020, Kalax.0024s0133, Kalax.0124s0069, Kalax.1131s0006, Kalax.0161s0041,
Kalax.0159s0040, Kalax.0522s0012, Kalax.0226s0013, Kalax.0525s0003, Kalax.0057s0074, Kalax.0029s0096, Kalax.0035s0043, Kalax.0348s0025, Kalax.0051s0089, Kalax.0308s0001, Kalax.0625s0020, Kalax.0120s0041, Kalax.0544s0030, Kalax.0091s0090, Kalax.0292s0019, Kalax.0374s0025, Kalax.0115s0063, Kalax.0225s0045, Kalax.0056s0109, Kalax.0294s0032, Kalax.1118s0007, Kalax.0402s0018, Kalax.0279s0022, Kalax.0162s0095, Kalax.0064s0087,
Kalax.0012s0019, Kalax.0637s0018, Kalax.0192s0003, Kalax.0052s0061, Kalax.1374s0003, Kalax.0012s0007, Kalax.0442s0018, Kalax.0056s0080, Kalax.0314s0009, Kalax.0601s0026, Kalax.0145s0046, Kalax.0289s0046, Kalax.0109s0081, Kalax.0303s0008, Kalax.0104s0088, Kalax.0618s0002, Kalax.0354s0042, Kalax.0252s0039, Kalax.0220s0049, Kalax.0596s0007, Kalax.0231s0036, Kalax.0085s0004, Kalax.0234s0025, Kalax.0136s0069, Kalax.0778s0003,
Kalax.0146s0088, Kalax.0027s0026, Kalax.0291s0039, Kalax.0535s0028, Kalax.0241s0062, Kalax.0538s0021, Kalax.0086s0059, Kalax.1640s0002, Kalax.0008s0158, Kalax.0132s0025, Kalax.0030s0148, Kalax.0610s0008, Kalax.0477s0019, Kalax.0473s0010, Kalax.1334s0001, Kalax.0495s0004, Kalax.0608s0025, Kalax.0685s0024, Kalax.0034s0032, Kalax.0027s0154, Kalax.0006s0062, Kalax.0043s0049, Kalax.0680s0004, Kalax.0787s0009, Kalax.1046s0003,
Kalax.0043s0003, Kalax.0003s0177, Kalax.0236s0055, Kalax.0017s0169, Kalax.0282s0021, Kalax.0137s0075, Kalax.1363s0002, Kalax.1092s0004, Kalax.0317s0006, Kalax.0446s0004, Kalax.0097s0025, Kalax.0170s0039, Kalax.0275s0019, Kalax.0015s0156, Kalax.0181s0043, Kalax.0943s0008, Kalax.0002s0118, Kalax.0280s0044, Kalax.0325s0001, Kalax.0402s0039, Kalax.1095s0010, Kalax.0055s0021, Kalax.0100s0091, Kalax.1101s0010, Kalax.0258s0068,
Kalax.0069s0025, Kalax.0106s0055, Kalax.1461s0005, Kalax.0388s0016, Kalax.0001s0248, Kalax.0387s0017, Kalax.0290s0018, Kalax.0279s0017, Kalax.0018s0093, Kalax.0445s0012, Kalax.0707s0001, Kalax.0013s0092, Kalax.0361s0038, Kalax.0152s0066, Kalax.0204s0039, Kalax.0614s0025, Kalax.2162s0001, Kalax.1461s0006, Kalax.0036s0006, Kalax.0037s0122, Kalax.0578s0018, Kalax.0051s0093, Kalax.0039s0135, Kalax.0108s0015, Kalax.1302s0001,
Kalax.0120s0001, Kalax.0229s0009, Kalax.0278s0005, Kalax.0678s0010, Kalax.0057s0036, Kalax.0458s0026, Kalax.0179s0035, Kalax.0053s0148, Kalax.0471s0025, Kalax.1145s0001, Kalax.0320s0037, Kalax.0037s0022, Kalax.0276s0027, Kalax.0218s0017, Kalax.0308s0011, Kalax.0046s0039, Kalax.0038s0089, Kalax.0822s0009, Kalax.0205s0023, Kalax.0132s0087, Kalax.0030s0130, Kalax.0205s0053, Kalax.0442s0033, Kalax.0054s0019, Kalax.0199s0046,
Kalax.0012s0010, Kalax.0497s0021, Kalax.0024s0060, Kalax.0943s0003, Kalax.0824s0003, Kalax.0458s0019, Kalax.0019s0006, Kalax.0177s0032, Kalax.0009s0030, Kalax.0066s0022, Kalax.0034s0093, Kalax.0688s0016, Kalax.0135s0063, Kalax.0596s0031, Kalax.0467s0009, Kalax.1375s0007, Kalax.1083s0007, Kalax.0139s0083, Kalax.0303s0029, Kalax.0034s0071, Kalax.0305s0034, Kalax.0497s0026, Kalax.0653s0012, Kalax.0348s0035, Kalax.0032s0062,
Kalax.0288s0035, Kalax.0053s0085, Kalax.0057s0157, Kalax.0017s0034, Kalax.0616s0012, Kalax.0005s0053, Kalax.0043s0024, Kalax.0394s0051, Kalax.0410s0039, Kalax.0063s0091, Kalax.0437s0050, Kalax.0225s0018, Kalax.0141s0071, Kalax.0364s0038, Kalax.1235s0006, Kalax.0002s0322, Kalax.0162s0105, Kalax.0091s0115, Kalax.0803s0026, Kalax.0068s0071, Kalax.0130s0028, Kalax.0034s0182, Kalax.0099s0080, Kalax.0092s0056, Kalax.0318s0032,
Kalax.0414s0027, Kalax.0258s0035, Kalax.0256s0009, Kalax.0279s0023, Kalax.0592s0006, Kalax.0026s0157, Kalax.0300s0025, Kalax.0028s0089, Kalax.0228s0014, Kalax.0428s0027, Kalax.0254s0035, Kalax.0782s0002, Kalax.0502s0018, Kalax.0042s0100, Kalax.0800s0003, Kalax.0377s0022, Kalax.0408s0004, Kalax.0310s0010, Kalax.0462s0037, Kalax.0583s0013, Kalax.0518s0024, Kalax.0422s0031, Kalax.0150s0014, Kalax.0167s0017, Kalax.0126s0055,
Kalax.0016s0249, Kalax.0277s0030, Kalax.0133s0056, Kalax.0120s0033, Kalax.0011s0188, Kalax.0114s0101, Kalax.0016s0225, Kalax.1111s0013, Kalax.0001s0126, Kalax.0236s0059, Kalax.0212s0007, Kalax.0458s0016, Kalax.0291s0034, Kalax.0203s0036, Kalax.0008s0197, Kalax.0095s0048, Kalax.1370s0002, Kalax.0044s0135, Kalax.0491s0028, Kalax.0597s0004, Kalax.0216s0060, Kalax.0350s0022, Kalax.0104s0089, Kalax.0319s0019, Kalax.1075s0007,
Kalax.0847s0002, Kalax.0540s0002, Kalax.0032s0023, Kalax.0209s0016, Kalax.0138s0050, Kalax.0030s0135, Kalax.0001s0105, Kalax.1080s0013, Kalax.0036s0047, Kalax.0100s0072, Kalax.0009s0005, Kalax.0192s0027, Kalax.0284s0016, Kalax.0693s0006, Kalax.0190s0064, Kalax.0146s0005, Kalax.0018s0146, Kalax.1454s0006, Kalax.0051s0022, Kalax.0460s0021, Kalax.0039s0107, Kalax.0033s0075, Kalax.0027s0093, Kalax.0154s0038, Kalax.0391s0022,
Kalax.0032s0080, Kalax.0702s0017, Kalax.0034s0076, Kalax.1300s0007, Kalax.0334s0039, Kalax.0322s0021, Kalax.0401s0002, Kalax.0003s0195, Kalax.0330s0033, Kalax.0159s0009, Kalax.0077s0057, Kalax.0148s0018, Kalax.0081s0070, Kalax.0434s0015, Kalax.0085s0013, Kalax.0311s0010, Kalax.0043s0051, Kalax.0854s0019, Kalax.0868s0006, Kalax.0040s0097, Kalax.0412s0007, Kalax.0295s0012, Kalax.0858s0013, Kalax.0409s0036, Kalax.1148s0008,
Kalax.0131s0072, Kalax.0035s0111, Kalax.0617s0007, Kalax.0793s0006, Kalax.0943s0010, Kalax.0020s0213, Kalax.0135s0033, Kalax.0067s0115, Kalax.0028s0051, Kalax.0564s0020, Kalax.0002s0161, Kalax.0061s0129, Kalax.0568s0001, Kalax.0050s0099, Kalax.0082s0040, Kalax.1541s0002, Kalax.0928s0020, Kalax.1890s0001, Kalax.0081s0012, Kalax.0757s0013, Kalax.0958s0003, Kalax.0461s0001, Kalax.0034s0060, Kalax.0159s0018, Kalax.0364s0008,
Kalax.0050s0027, Kalax.0011s0030, Kalax.0018s0132, Kalax.1193s0006, Kalax.0192s0007, Kalax.0437s0041, Kalax.0687s0013, Kalax.0439s0006, Kalax.0065s0116, Kalax.0014s0100, Kalax.0041s0019, Kalax.0015s0001, Kalax.1148s0005, Kalax.1081s0006, Kalax.0042s0120, Kalax.0677s0026, Kalax.0297s0044, Kalax.0254s0009, Kalax.0466s0020, Kalax.0552s0012, Kalax.0793s0005, Kalax.0445s0050, Kalax.1519s0002, Kalax.0509s0009, Kalax.0094s0065,
Kalax.0087s0021, Kalax.0052s0028, Kalax.0996s0007, Kalax.0386s0034, Kalax.0030s0072, Kalax.0565s0002, Kalax.0269s0031, Kalax.0320s0015, Kalax.0492s0019, Kalax.0130s0002, Kalax.0354s0017, Kalax.0310s0042, Kalax.0156s0044, Kalax.0162s0028, Kalax.0083s0056, Kalax.0158s0042, Kalax.0103s0085, Kalax.0063s0041, Kalax.0034s0003, Kalax.0159s0062, Kalax.0118s0062, Kalax.0080s0015, Kalax.0437s0031, Kalax.0203s0038, Kalax.0268s0018,
Kalax.0041s0018, Kalax.0124s0041, Kalax.0539s0024, Kalax.0475s0004, Kalax.0271s0033, Kalax.1686s0003, Kalax.0156s0076, Kalax.0196s0026, Kalax.0409s0017, Kalax.0201s0046, Kalax.0857s0002, Kalax.0246s0024, Kalax.0544s0029, Kalax.0150s0063, Kalax.0895s0005, Kalax.0268s0050, Kalax.0085s0035, Kalax.1267s0003, Kalax.0105s0013, Kalax.0056s0012, Kalax.0574s0011, Kalax.0206s0046, Kalax.0832s0007, Kalax.0175s0038, Kalax.1699s0003,
Kalax.0835s0009, Kalax.0289s0028, Kalax.0041s0007, Kalax.0145s0026, Kalax.0006s0051, Kalax.0233s0043, Kalax.0017s0021, Kalax.0160s0033, Kalax.0058s0029, Kalax.0295s0003, Kalax.1307s0002, Kalax.0792s0008, Kalax.0507s0020, Kalax.0053s0052, Kalax.0710s0008, Kalax.0399s0034, Kalax.0193s0020, Kalax.0142s0007, Kalax.0473s0015, Kalax.0999s0003, Kalax.1099s0005, Kalax.0144s0053, Kalax.0096s0006, Kalax.0065s0002, Kalax.0827s0014,
Kalax.0016s0021, Kalax.0029s0095, Kalax.0986s0004, Kalax.0156s0078, Kalax.0048s0084, Kalax.0104s0050, Kalax.0510s0014, Kalax.0127s0077, Kalax.0221s0004, Kalax.0208s0018, Kalax.0179s0052, Kalax.0190s0037, Kalax.1821s0001, Kalax.1296s0002, Kalax.0354s0010, Kalax.0023s0072, Kalax.0092s0082, Kalax.0248s0017, Kalax.0757s0014, Kalax.0072s0014, Kalax.0345s0009, Kalax.0421s0042, Kalax.0049s0101, Kalax.0377s0014, Kalax.0481s0017,
Kalax.0016s0002, Kalax.1134s0005, Kalax.0327s0001, Kalax.0229s0066, Kalax.0364s0024, Kalax.0874s0008, Kalax.0251s0036, Kalax.0766s0001, Kalax.0418s0043, Kalax.0079s0017, Kalax.0154s0015, Kalax.0366s0022, Kalax.0042s0122, Kalax.0154s0018, Kalax.0045s0012, Kalax.0618s0009, Kalax.0126s0032, Kalax.1329s0006, Kalax.1832s0002, Kalax.0168s0064, Kalax.0011s0117, Kalax.0113s0002, Kalax.0006s0011, Kalax.0543s0010, Kalax.1064s0008,
Kalax.0164s0065, Kalax.0344s0009, Kalax.0032s0119, Kalax.0220s0030, Kalax.0949s0014, Kalax.0130s0075, Kalax.0635s0016, Kalax.0343s0012, Kalax.0061s0065, Kalax.0322s0036, Kalax.0018s0018, Kalax.0287s0013, Kalax.0022s0130, Kalax.0206s0060, Kalax.0023s0050, Kalax.0019s0060, Kalax.1207s0007, Kalax.0441s0015, Kalax.0001s0186, Kalax.1433s0005, Kalax.0827s0011, Kalax.0723s0008, Kalax.0010s0218, Kalax.0023s0101, Kalax.0002s0035,
Kalax.0415s0013, Kalax.0671s0001, Kalax.0752s0002, Kalax.0111s0022, Kalax.0216s0035, Kalax.0023s0097, Kalax.0049s0150, Kalax.0002s0156, Kalax.0084s0097, Kalax.1140s0004, Kalax.0173s0039, Kalax.0043s0092, Kalax.0677s0007, Kalax.0205s0050, Kalax.0316s0018, Kalax.0001s0092, Kalax.0025s0014, Kalax.0059s0056, Kalax.0189s0037, Kalax.0011s0036, Kalax.0007s0003, Kalax.0614s0008, Kalax.0500s0006, Kalax.0420s0012, Kalax.0022s0155,
Kalax.0740s0008, Kalax.1015s0002, Kalax.0086s0040, Kalax.0773s0031, Kalax.0048s0024, Kalax.0082s0086, Kalax.0024s0029, Kalax.0618s0018, Kalax.0058s0092, Kalax.0347s0008, Kalax.0229s0052, Kalax.0225s0036, Kalax.0669s0007, Kalax.0276s0009, Kalax.0097s0082, Kalax.0253s0031, Kalax.0747s0024, Kalax.0076s0019, Kalax.0667s0023, Kalax.0072s0026, Kalax.0493s0058, Kalax.0279s0015, Kalax.0051s0075, Kalax.0189s0062, Kalax.0040s0114,
Kalax.0085s0045, Kalax.0177s0023, Kalax.0176s0027, Kalax.0315s0034, Kalax.0007s0147, Kalax.0529s0006, Kalax.0129s0036, Kalax.0145s0016, Kalax.0072s0098, Kalax.0556s0013, Kalax.0062s0025, Kalax.0201s0010, Kalax.0044s0128, Kalax.0134s0046, Kalax.0016s0163, Kalax.0244s0009, Kalax.0377s0031, Kalax.0390s0025, Kalax.0544s0004, Kalax.0058s0034, Kalax.0211s0004, Kalax.0043s0135, Kalax.0003s0238, Kalax.1084s0007, Kalax.0072s0008,
Kalax.0451s0045, Kalax.0179s0036, Kalax.0100s0010, Kalax.0285s0023, Kalax.0014s0190, Kalax.0164s0010, Kalax.0591s0026, Kalax.0547s0010, Kalax.0332s0019, Kalax.0682s0010, Kalax.0056s0081, Kalax.0091s0061, Kalax.0002s0289, Kalax.0204s0052, Kalax.0796s0010, Kalax.0057s0031, Kalax.0039s0130, Kalax.0958s0008, Kalax.0279s0006, Kalax.0375s0053, Kalax.0178s0084, Kalax.0040s0003, Kalax.0565s0018, Kalax.0497s0019, Kalax.0116s0067,
Kalax.0097s0038, Kalax.0061s0128, Kalax.0005s0100, Kalax.0030s0121, Kalax.0164s0049, Kalax.0407s0017, Kalax.0206s0068, Kalax.0476s0046, Kalax.0778s0010, Kalax.0112s0095, Kalax.0099s0037, Kalax.0555s0022, Kalax.0105s0022, Kalax.0029s0114, Kalax.1387s0007, Kalax.0445s0036, Kalax.1425s0002, Kalax.0034s0018, Kalax.0994s0001, Kalax.0044s0098, Kalax.1216s0006, Kalax.0161s0023, Kalax.0254s0034, Kalax.0009s0010, Kalax.0152s0016,
Kalax.0130s0026, Kalax.1244s0002, Kalax.0828s0022, Kalax.0042s0106, Kalax.0199s0045, Kalax.0001s0049, Kalax.0558s0006, Kalax.0249s0011, Kalax.0300s0009, Kalax.0063s0024, Kalax.0799s0005, Kalax.0040s0054, Kalax.0835s0025, Kalax.0246s0016, Kalax.0099s0053, Kalax.0282s0022, Kalax.0186s0051, Kalax.0266s0010, Kalax.0321s0045, Kalax.0091s0072, Kalax.0234s0015, Kalax.0036s0141, Kalax.1111s0003, Kalax.0537s0017, Kalax.0680s0015,
Kalax.0014s0160, Kalax.0714s0012, Kalax.0433s0014, Kalax.1015s0004, Kalax.0229s0073, Kalax.0608s0037, Kalax.1046s0014, Kalax.0154s0035, Kalax.0031s0096, Kalax.0451s0047, Kalax.0052s0027, Kalax.1306s0001, Kalax.0006s0108, Kalax.0343s0011, Kalax.0415s0007, Kalax.0037s0074, Kalax.0103s0042, Kalax.0898s0010, Kalax.0130s0062, Kalax.1035s0006, Kalax.0057s0087, Kalax.0140s0009, Kalax.0017s0222, Kalax.0406s0021, Kalax.0964s0005,
Kalax.0294s0004, Kalax.0009s0107, Kalax.0390s0004, Kalax.0332s0031, Kalax.0073s0044, Kalax.0249s0007, Kalax.0049s0139, Kalax.0004s0164, Kalax.0390s0003, Kalax.0126s0033, Kalax.0150s0043, Kalax.0012s0186, Kalax.0241s0060, Kalax.0080s0032, Kalax.0707s0009, Kalax.0482s0013, Kalax.0005s0143, Kalax.0329s0027, Kalax.0216s0041, Kalax.1054s0001, Kalax.1664s0001, Kalax.0277s0060, Kalax.1006s0010, Kalax.0029s0089, Kalax.0126s0034,
Kalax.0544s0024, Kalax.0983s0008, Kalax.0411s0029, Kalax.0022s0159, Kalax.0059s0083, Kalax.0297s0050, Kalax.0469s0007, Kalax.0181s0052, Kalax.0771s0012, Kalax.0037s0069, Kalax.0034s0157, Kalax.0252s0021, Kalax.0883s0003, Kalax.0026s0118, Kalax.0475s0016, Kalax.0421s0032, Kalax.0135s0069, Kalax.0327s0040, Kalax.0002s0134, Kalax.0177s0049, Kalax.0462s0031, Kalax.0931s0005, Kalax.0142s0019, Kalax.0004s0048, Kalax.0575s0015,
Kalax.0522s0004, Kalax.0152s0065, Kalax.0121s0007, Kalax.0479s0010, Kalax.0530s0016, Kalax.1281s0004, Kalax.0657s0005, Kalax.0053s0083, Kalax.0607s0005, Kalax.0360s0017, Kalax.1082s0005, Kalax.0102s0036, Kalax.0005s0062, Kalax.0683s0016, Kalax.0090s0041, Kalax.0087s0079, Kalax.0095s0082, Kalax.1129s0005, Kalax.0027s0017, Kalax.0230s0036, Kalax.0337s0015, Kalax.0311s0030, Kalax.0364s0022, Kalax.0638s0020, Kalax.0862s0019,
Kalax.0592s0020, Kalax.1116s0010, Kalax.0542s0013, Kalax.0052s0009, Kalax.0031s0074, Kalax.0470s0012, Kalax.0035s0066, Kalax.0027s0002, Kalax.0172s0049, Kalax.0310s0016, Kalax.0492s0030, Kalax.0327s0036, Kalax.0079s0010, Kalax.0256s0001, Kalax.0276s0007, Kalax.0703s0016, Kalax.0567s0025, Kalax.0103s0004, Kalax.0037s0143, Kalax.0588s0022, Kalax.0043s0005, Kalax.0457s0034, Kalax.0032s0041, Kalax.0056s0083, Kalax.0020s0029,
Kalax.0129s0050, Kalax.0275s0054, Kalax.1068s0008, Kalax.0009s0055, Kalax.0065s0050, Kalax.0421s0043, Kalax.0019s0026, Kalax.0528s0012, Kalax.0058s0066, Kalax.0538s0017, Kalax.0285s0017, Kalax.0006s0070, Kalax.0541s0011, Kalax.0085s0026, Kalax.0182s0074, Kalax.0195s0014, Kalax.0232s0020, Kalax.0706s0011, Kalax.0177s0070, Kalax.0503s0023, Kalax.1491s0004, Kalax.1712s0002, Kalax.0112s0067, Kalax.0283s0017, Kalax.0039s0159,
Kalax.0117s0004, Kalax.0216s0023, Kalax.1373s0007, Kalax.0468s0030, Kalax.0158s0026, Kalax.0530s0025, Kalax.0381s0019, Kalax.0067s0052, Kalax.1284s0004, Kalax.1024s0002, Kalax.0057s0026, Kalax.0545s0033, Kalax.0601s0016, Kalax.0090s0028, Kalax.0200s0006, Kalax.0039s0098, Kalax.0133s0052, Kalax.0224s0008, Kalax.0440s0019, Kalax.0053s0097, Kalax.0781s0010, Kalax.0113s0009, Kalax.0005s0243, Kalax.0216s0061, Kalax.1173s0004,
Kalax.1210s0006, Kalax.0849s0007, Kalax.0117s0092, Kalax.0002s0327, Kalax.0755s0010, Kalax.0318s0036, Kalax.1800s0002, Kalax.0311s0047, Kalax.1101s0011, Kalax.1322s0007, Kalax.1518s0002, Kalax.0086s0104, Kalax.0747s0010, Kalax.0012s0043, Kalax.0302s0042, Kalax.1868s0002, Kalax.0703s0009, Kalax.0248s0047, Kalax.0093s0022, Kalax.0205s0011, Kalax.0142s0058, Kalax.0104s0058, Kalax.0113s0053, Kalax.0034s0099, Kalax.0258s0034,
Kalax.0347s0009, Kalax.0279s0003, Kalax.0357s0024, Kalax.0033s0077, Kalax.0181s0035, Kalax.1487s0002, Kalax.0509s0002, Kalax.0015s0195, Kalax.0057s0124, Kalax.0061s0054, Kalax.1043s0008, Kalax.0758s0003, Kalax.0245s0026, Kalax.0269s0006, Kalax.1002s0007, Kalax.0846s0008, Kalax.0227s0028, Kalax.0429s0019, Kalax.0048s0071, Kalax.0103s0016, Kalax.1005s0010, Kalax.1404s0007, Kalax.1291s0006, Kalax.0354s0014, Kalax.0518s0014,
Kalax.0761s0005, Kalax.0533s0012, Kalax.0045s0006, Kalax.0006s0123, Kalax.0579s0018, Kalax.0033s0059, Kalax.0470s0014, Kalax.1174s0007, Kalax.0297s0049, Kalax.1426s0004, Kalax.0147s0039, Kalax.0377s0028, Kalax.0467s0013, Kalax.0166s0030, Kalax.0682s0018, Kalax.0211s0017, Kalax.0057s0017, Kalax.0221s0021, Kalax.0690s0012, Kalax.1074s0010, Kalax.0610s0016, Kalax.0611s0013, Kalax.0384s0018, Kalax.1147s0010, Kalax.0245s0007,
Kalax.0050s0072, Kalax.0013s0208, Kalax.0150s0058, Kalax.0300s0007, Kalax.0017s0114, Kalax.0233s0035, Kalax.0247s0048, Kalax.0048s0127, Kalax.0094s0052, Kalax.1308s0004, Kalax.0007s0031, Kalax.0038s0098, Kalax.0024s0156, Kalax.1254s0004, Kalax.0024s0098, Kalax.0150s0036, Kalax.0180s0052, Kalax.0510s0006, Kalax.0069s0017, Kalax.0522s0039, Kalax.0462s0012, Kalax.0159s0055, Kalax.0164s0029, Kalax.0397s0007, Kalax.1193s0007,
Kalax.0636s0014, Kalax.0064s0071, Kalax.0298s0024, Kalax.0109s0064, Kalax.0163s0033, Kalax.0706s0018, Kalax.0267s0023, Kalax.1031s0008, Kalax.0558s0003, Kalax.0040s0078, Kalax.0063s0009, Kalax.0034s0143, Kalax.0105s0033, Kalax.0561s0015, Kalax.0569s0004, Kalax.0539s0012, Kalax.0130s0074, Kalax.0109s0042, Kalax.0196s0060, Kalax.0793s0013, Kalax.0020s0120, Kalax.0573s0015, Kalax.0092s0034, Kalax.1434s0003, Kalax.0792s0004,
Kalax.0875s0012, Kalax.0450s0040, Kalax.0353s0025, Kalax.0050s0039, Kalax.0121s0015, Kalax.0038s0130, Kalax.0592s0005, Kalax.1339s0003, Kalax.0165s0029, Kalax.1742s0002, Kalax.0250s0012, Kalax.0167s0012, Kalax.0636s0018, Kalax.0200s0036, Kalax.0863s0010, Kalax.0363s0005, Kalax.0492s0043, Kalax.0581s0003, Kalax.0968s0007, Kalax.0324s0031, Kalax.0204s0073, Kalax.0065s0048, Kalax.0017s0170, Kalax.0051s0106, Kalax.0051s0011,
Kalax.0017s0039, Kalax.0254s0026, Kalax.0971s0003, Kalax.0031s0135, Kalax.0794s0005, Kalax.0090s0009, Kalax.0396s0024, Kalax.0001s0090, Kalax.0510s0018, Kalax.0710s0018, Kalax.0558s0009, Kalax.0033s0086, Kalax.0463s0011, Kalax.0024s0061, Kalax.0146s0083, Kalax.1162s0007, Kalax.0338s0028, Kalax.0036s0096, Kalax.0136s0103, Kalax.0036s0031, Kalax.0507s0007, Kalax.0091s0111, Kalax.0385s0015, Kalax.0280s0049, Kalax.0032s0048,
Kalax.0050s0106, Kalax.0843s0009, Kalax.0435s0023, Kalax.0247s0053, Kalax.0647s0006, Kalax.0267s0039, Kalax.0833s0007, Kalax.0217s0002, Kalax.0060s0131, Kalax.0288s0012, Kalax.0711s0010, Kalax.0764s0008, Kalax.0114s0102, Kalax.1282s0004, Kalax.0046s0023, Kalax.0022s0209, Kalax.0995s0010, Kalax.0552s0013, Kalax.0136s0057, Kalax.1731s0002, Kalax.0043s0080, Kalax.0038s0016, Kalax.0043s0087, Kalax.0278s0036, Kalax.0186s0019,
Kalax.0138s0019, Kalax.0250s0029, Kalax.0018s0004, Kalax.1042s0009, Kalax.0367s0013, Kalax.0393s0036, Kalax.0376s0033, Kalax.0039s0084, Kalax.0005s0203, Kalax.0741s0016, Kalax.0061s0006, Kalax.0031s0082, Kalax.0278s0033, Kalax.0229s0031, Kalax.0228s0036, Kalax.0316s0007, Kalax.0735s0020, Kalax.0502s0030, Kalax.0007s0038, Kalax.0625s0013, Kalax.0662s0007, Kalax.1131s0004, Kalax.0011s0035, Kalax.0813s0006, Kalax.0600s0013,
Kalax.0084s0103, Kalax.0430s0030, Kalax.0225s0063, Kalax.0441s0035, Kalax.0147s0053, Kalax.0164s0064, Kalax.0785s0001, Kalax.0266s0045, Kalax.0643s0026, Kalax.0379s0017, Kalax.0605s0009, Kalax.0082s0101, Kalax.0117s0008, Kalax.0247s0039, Kalax.0095s0071, Kalax.0835s0004, Kalax.1066s0007, Kalax.0159s0026, Kalax.0499s0026, Kalax.0241s0066, Kalax.0451s0021, Kalax.0054s0122, Kalax.0070s0051, Kalax.0016s0162, Kalax.0880s0009,
Kalax.0152s0009, Kalax.0102s0063, Kalax.0625s0008, Kalax.0081s0091, Kalax.0027s0016, Kalax.0345s0017, Kalax.0067s0044, Kalax.0375s0015, Kalax.0112s0056, Kalax.0487s0030, Kalax.0422s0025, Kalax.0076s0041, Kalax.0288s0031, Kalax.0018s0036, Kalax.0802s0004, Kalax.0870s0017, Kalax.0180s0058, Kalax.0989s0011, Kalax.0181s0070, Kalax.0011s0213, Kalax.0804s0014, Kalax.0024s0140, Kalax.0274s0028, Kalax.0760s0014, Kalax.0106s0047,
Kalax.0826s0010, Kalax.0034s0114, Kalax.0288s0034, Kalax.0138s0023, Kalax.0012s0231, Kalax.0012s0258, Kalax.1401s0006, Kalax.1536s0005, Kalax.0004s0325, Kalax.0029s0012, Kalax.0036s0108, Kalax.0601s0010, Kalax.1161s0006, Kalax.0172s0005, Kalax.0076s0030, Kalax.0152s0095, Kalax.0196s0098, Kalax.0118s0019, Kalax.0490s0020, Kalax.0013s0025, Kalax.0161s0026, Kalax.0440s0021, Kalax.0054s0100, Kalax.0758s0002, Kalax.0177s0038,
Kalax.0445s0039, Kalax.0414s0036, Kalax.0104s0075, Kalax.1495s0005, Kalax.0004s0075, Kalax.0092s0033, Kalax.0060s0109, Kalax.0189s0024, Kalax.0300s0033, Kalax.0019s0005, Kalax.0183s0032, Kalax.0217s0013, Kalax.0452s0003, Kalax.0437s0046, Kalax.0388s0030, Kalax.0060s0011, Kalax.1285s0001, Kalax.0067s0038, Kalax.0048s0044, Kalax.1197s0005, Kalax.0874s0012, Kalax.0211s0053, Kalax.0168s0076, Kalax.0038s0037, Kalax.0956s0008,
Kalax.0183s0005, Kalax.0377s0037, Kalax.1156s0007, Kalax.0065s0022, Kalax.0704s0020, Kalax.0895s0003, Kalax.0141s0011, Kalax.0020s0014, Kalax.0088s0097, Kalax.0390s0024, Kalax.0077s0084, Kalax.0002s0108, Kalax.0492s0040, Kalax.0150s0040, Kalax.0128s0048, Kalax.0586s0027, Kalax.0177s0018, Kalax.0512s0006, Kalax.0028s0058, Kalax.0307s0039, Kalax.0099s0007, Kalax.0006s0166, Kalax.1083s0009, Kalax.0197s0008, Kalax.0922s0003
